Pyridoxine 5'-phosphate biosynthesis in Aminivibrio pyruvatiphilus

Class: Cofactor biosynthesis. Proteins placed by automatic annotation (unreviewed entries).

Sub-pathway: pyridoxine 5'-phosphate from D-erythrose 4-phosphate
Step 3 of 5: phosphoserine transaminase (EC 2.6.1.52). Genes: serC (C8D99_10289, A0A4R8MDS5)
  4-(phosphooxy)-L-threonine + 2-oxoglutarate = (R)-3-hydroxy-2-oxo-4-phosphooxybutanoate + L-glutamate [RHEA:16573]
  O-phospho-L-serine + 2-oxoglutarate = 3-phosphooxypyruvate + L-glutamate [RHEA:14329]
